Triacylglycerol biosynthesis in Lacimicrobium alkaliphilum

Class: Glycerolipid metabolism. Proteins placed by automatic annotation (unreviewed entries).

Member: diacylglycerol O-acyltransferase (EC 2.3.1.20). Genes: AT746_06270 (A0A0U2JIM8)
  an acyl-CoA + a 1,2-diacyl-sn-glycerol = a triacyl-sn-glycerol + CoA [RHEA:10868]
